# Peroxisome - Leminorella grimontii
KEGG pathway lgb04146
Organism: Leminorella grimontii (Prokaryotes > Bacteria > Enterobacteria > Leminorella)
Genes are placed on KEGG's reference pathway by orthology. The organism may not use every step.
Only part of this genome's gene assignments is listed here.
Class: Cellular Processes > Transport and catabolism

Peroxisomes are essential organelles that play a key role in redox signalling and lipid homeostasis. They contribute to many crucial metabolic processes such as fatty acid oxidation, biosynthesis of ether lipids and free radical detoxification. The biogenesis of peroxisomes starts with the early peroxins PEX3, PEX16 and PEX19 and proceeds via several steps. The import of membrane proteins into peroxisomes needs PEX19 for recognition, targeting and insertion via docking at PEX3. Matrix proteins in the cytosol are recognized by peroxisomal targeting signals (PTS) and transported to the docking complex at the peroxisomal membrane. Peroxisomes' deficiencies lead to severe and often fatal inherited peroxisomal disorders (PD). PDs are usually classified in two groups. The first group is disorders of peroxisome biogenesis which include Zellweger syndrome, and the second group is single peroxisomal enzyme deficiencies.

Genes:
- icd (V8L73_08235): isocitrate dehydrogenase [K00031; EC 1.1.1.42]
- fadD (V8L73_08780): long-chain-fatty-acid---CoA ligase [K01897; EC 6.2.1.3]
- nudC (V8L73_02390): NAD+ diphosphatase [K03426; EC 3.6.1.22]
- sodB (V8L73_09115): superoxide dismutase, Fe-Mn family [K04564; EC 1.15.1.1]
- sodA (V8L73_18630): superoxide dismutase, Fe-Mn family [K04564; EC 1.15.1.1]
- sodC (V8L73_09140): superoxide dismutase, Cu-Zn family [K04565; EC 1.15.1.1]
